L-lysine biosynthesis via AAA pathway in Sulfitobacter noctilucicola

Class: Amino-acid biosynthesis. Proteins placed by automatic annotation (unreviewed entries).

Sub-pathway: L-lysine from L-alpha-aminoadipate (fungal route)
Step 3 of 3: saccharopine dehydrogenase (NAD(+), L-lysine-forming) (EC 1.5.1.7). Genes: GGR93_000035 (A0A7W6M4H0)
  L-saccharopine + NAD(+) + H2O = L-lysine + 2-oxoglutarate + NADH + H(+) [RHEA:12440]
